Bacteriochlorophyll biosynthesis (light-independent) in Rhodovastum atsumiense

Class: Porphyrin-containing compound metabolism. Proteins placed by automatic annotation (unreviewed entries).

Member: ferredoxin:protochlorophyllide reductase (ATP-dependent) (EC 1.3.7.7). Genes: bchB (F1189_07670, A0A5M6IYL2), bchL (F1189_07660, A0A5M6IZV0), bchN (F1189_07675, A0A5M6IZY7)
  chlorophyllide a + oxidized 2[4Fe-4S]-[ferredoxin] + 2 ADP + 2 phosphate = protochlorophyllide a + reduced 2[4Fe-4S]-[ferredoxin] + 2 ATP + 2 H2O [RHEA:28202]
Member: magnesium-protoporphyrin IX monomethyl ester (oxidative) cyclase (EC 1.14.13.81). Genes: acsF (F1189_07625, A0A5M6IZX2)
  Mg-protoporphyrin IX 13-monomethyl ester + 3 NADPH + 3 O2 + 2 H(+) = 3,8-divinyl protochlorophyllide a + 3 NADP(+) + 5 H2O [RHEA:33235]
